Organism: Beta vulgaris subsp. vulgaris
Source: MapMan bin assignment (MapMan store resource 534)

Genes assigned to this bin (1):
- bv3_059770_whti

MapMan bin: Protein biosynthesis > organelle machinery > plastidial ribosome biogenesis > small ribosomal subunit proteome > component bS1c
Identifier: 17.6.2.3.1
Parent bin: Protein biosynthesis > organelle machinery > plastidial ribosome biogenesis > small ribosomal subunit proteome
